Organism: Rattus norvegicus (translated from human by orthology)

Regulation collected from pathway and interaction resources:
Cdk1 (Cyclin-dependent kinase 1) inhibits (majority of sources) or activates [this gene product] [HPRD, HPRD-phos, NetworKIN, PhosphoPoint, PhosphoSite, REACH, RLIMS-P, SIGNOR, Sparser, Wang, dbPTM, iPTMnet, phosphoELM; PMID 15345747, 16565220, 16964243, 17287340, 17924679, 18212344, 18491316, 18578522, 18669648, 18691976, 18707149, 18767875, 19007248, 19413330, 19415658, 19651622, 19664995, 19691289, 20058876, 20068230, 20068231, 7983050, 12761892, 15713670, 15766329, 17081983, 17570479, 19584300, 16260496, 16542212, 21422740, 22120848, 24073199, 25184044, 25960391, 27603133, 30105004, 30627484, 31040125, 31727981, 31973707, 9168797, 9751907, 19369195, 19690332, 21465480]
Pak2 (Serine/threonine-protein kinase PAK 2) inhibits [this gene product] [HINT, HPRD, HPRD-phos, PhosphoPoint, PhosphoSite, SIGNOR, iPTMnet, phosphoELM; PMID 11895474, 2500966, 17287340, 18212344, 18578522, 18669648, 18767875, 19007248, 19651622, 19664995, 19691289, 20058876, 20068231, 20166139, 11420699, 12458200, 12761892, 14722118, 15713670, 17081983]
A0A8I6A2T9 activates [this gene product] [Adhesome, HPRD, PhosphoNetworks, PhosphoSite, REACH, SIGNOR, Sparser, Wang, iPTMnet, phosphoELM; PMID 11895474, 11420699, 12458200, 12761892, 14722118, 15345747, 15713670, 15766329, 16565220, 16964243, 17081983, 7983050, 26369929, 26956613, 27457922, 28096473, 28390425, 32328567]
Prkaca inhibits [this gene product] [Adhesome, HPRD, HPRD-phos, PhosphoPoint, PhosphoSite, SIGNOR, iPTMnet, phosphoELM; PMID 11895474, 2500966, 17287340, 18212344, 18669648, 18767875, 19007248, 19664995, 19691289, 20058876, 20068231, 12761892, 19144319, 22345628, 23737341, 28117759]
Prkca activates (majority of sources) or inhibits [this gene product] [Adhesome, HPRD, HPRD-phos, PhosphoPoint, PhosphoSite, SIGNOR, Wang, iPTMnet, phosphoELM; PMID 2500966, 11895474, 17287340, 18212344, 18669648, 18767875, 19007248, 19415658, 19664995, 19691289, 20058876, 20068231, 12761892, 19144319, 14762106, 19291697]
Cdk5 (Cyclin-dependent kinase 5) activates [this gene product] [HPRD, PhosphoSite, REACH, RLIMS-P, SIGNOR, Sparser, dbPTM, iPTMnet, phosphoELM; PMID 21465480, 24282534, 25478227, 33396266, 16565220, 16964243, 17081983, 17287340, 17924679, 18669648, 18691976, 19007248, 19369195, 19413330, 19690332]
Mapkapk2 activates [this gene product] [HPRD, PhosphoSite, REACH, RLIMS-P, Wang, iPTMnet, phosphoELM; PMID 10852918, 11895474, 12761892, 15345747, 15713670, 15766329, 16140754, 16565220, 16964243, 17081983, 2500966, 7983050, 9794428]
Plk1 activates [this gene product] [HPRD, PhosphoSite, REACH, RLIMS-P, SIGNOR, Sparser, iPTMnet, phosphoELM; PMID 16260496, 18056432, 24196446, 27603133, 28390425, 28953239, 31040125, 31973707, 32328567, 34152688]
Rock1 activates (majority of sources) or inhibits [this gene product] [Adhesome, HPRD, HPRD-phos, PhosphoPoint, PhosphoSite, SIGNOR, Wang, iPTMnet, phosphoELM; PMID 9565595, 18669648, 19007248, 20068231, 20166139, 11420699, 11895474, 12458200, 14722118, 17081983]
Rock2 acts on [this gene product] [HPRD, PhosphoPoint, PhosphoSite, Sparser, dbPTM, iPTMnet, phosphoELM; PMID 11420699, 11895474, 12458200, 14722118, 17081983, 9565595, 33525953, 14762106, 18669648, 19007248]
Aurkb (Aurora kinase B) inhibits [this gene product] [HPRD, NCI-PID, PhosphoNetworks, PhosphoPoint, PhosphoSite, RLIMS-P, SIGNOR, SPIKE, dbPTM, iPTMnet, phosphoELM; PMID 11420699, 11895474, 12458200, 14722118, 17081983, 15676024, 14762106, 18669648, 19007248]
Camk2a acts on [this gene product] [HPRD, PhosphoPoint, PhosphoSite, iPTMnet, phosphoELM; PMID 10852918, 12761892, 15345747, 16140754, 9794428, 18056432, 22795529]
A0A0G2JTH3 activates [this gene product] [HPRD, HPRD-phos, InnateDB, Wang; PMID 10469173, 11423904, 11514563, 19118655]
Akt1 (RAC-alpha serine/threonine-protein kinase) activates [this gene product] [Adhesome, HPRD, IntAct, PhosphoSite, REACH, SIGNOR, Sparser, iPTMnet, phosphoELM; PMID 20856200, 31862882, 32153503, 34419139]
Casp3 (Caspase-3) inhibits (majority of sources) or activates [this gene product] [HINT, HPRD, HPRD-phos, SPIKE, Wang; PMID 10469173, 11423904, 11514563, 18723680]
Casp6 inhibits (majority of sources) or activates [this gene product] [HPRD, HPRD-phos, SPIKE, Wang; PMID 10469173, 11423904, 11514563]
Casp7 inhibits (majority of sources) or activates [this gene product] [HPRD, SPIKE, Wang; PMID 10469173, 11423904, 11514563]
Casp8 (Caspase-8) acts on [this gene product] [Adhesome, HPRD, HPRD-phos, SPIKE; PMID 10469173, 11423904, 16169070]
Des activates [this gene product] [HINT, HuRI, IntAct, Wang; PMID 33961781, 27107012, 32296183]
Prkcz (Protein kinase C zeta type) activates [this gene product] [PhosphoSite, SIGNOR; PMID 18212344, 24073199, 33525953]
Rela acts on [this gene product] [REACH, SPIKE; PMID 29781749, 14743216, 17145710]
A0A0G2K8Y1 acts on [this gene product] [PhosphoPoint, SPIKE; PMID 14743216, 17145710]
A6IIB5 acts on [this gene product] [PhosphoPoint, SPIKE; PMID 14743216, 17145710]
Map3k1 acts on [this gene product] [PhosphoPoint, SPIKE; PMID 14743216, 17145710]
Pkn1 activates [this gene product] [HINT, HPRD, Lit-BM-17, PhosphoPoint, SPIKE, Wang; PMID 9175763, 16713569]
Prkcb (Protein kinase C beta type) activates [this gene product] [NetworKIN, SIGNOR; PMID 17570479, 23974215]
Prkdc acts on [this gene product] [HPRD, NetworKIN, PhosphoSite, RLIMS-P, Sparser, iPTMnet, phosphoELM; PMID 17570479, 24282534]
Ripk3 acts on [this gene product] [PhosphoPoint, SPIKE; PMID 14743216, 17145710]
A6JT22 inhibits [this gene product] [BioGRID, SIGNOR; PMID 31862882]
Ppp2ca (Serine/threonine-protein phosphatase 2A catalytic subunit alpha isoform) acts on [this gene product] [DEPOD; PMID 10359611]
Ppp2cal1 acts on [this gene product] [DEPOD; PMID 10359611]
Ppp2cb (Serine/threonine-protein phosphatase 2A catalytic subunit beta isoform) acts on [this gene product] [DEPOD; PMID 10359611]
Prkci (Protein kinase C iota type) activates [this gene product] [PhosphoSite, SIGNOR; PMID 33525953]
Tor1aip1 (Torsin-1A-interacting protein 1) activates [this gene product] [SIGNOR; PMID 16361107]
Trim28 (Transcription intermediary factor 1-beta) acts on [this gene product] [HPRD, PhosphoPoint, SPIKE; PMID 16169070]
Signalling regulators without a cited paper, each acts on [this gene product]: A6JFL8, Cdk2 [HPRD, PhosphoSite, iPTMnet, phosphoELM]
Signalling regulators without a cited paper, each activates [this gene product]: Gk, Prkcd, Prkcq, Prkd1, Tgfb1, Zeb2 [Wang]; Prkce [Wang, iPTMnet]
Signalling regulators without a cited paper, each inhibits [this gene product]: Hdac1 [Wang]
Sp1 (Transcription factor Sp1) induces transcription of [this gene product] [DoRothEA-A, ExTRI, GEREDB, PAZAR, RegNetwork, TRED, TRRUST, DoRothEA confidence A; PMID 10777586, 12771217, 17663720, 22227038, 3419902]
Znf148 (Zinc finger protein 148) represses transcription of [this gene product] [ExTRI, PAZAR, TRRUST, DoRothEA confidence D; PMID 10777586, 12771217, 14712222, 17663720, 20230874]
Jun (Transcription factor Jun) induces transcription of [this gene product] [DoRothEA-A, ENCODE-proximal, ExTRI, GEREDB, KEGG, ORegAnno, PAZAR, RegNetwork, TFactS, TRED, TRRD, DoRothEA confidence A; PMID 14654785, 16831196, 2922288, 7986748]
Zeb2 induces transcription of [this gene product] [ARACNe-GTEx, ExTRI, GEREDB, NTNU.Curated, TRRUST, DoRothEA confidence A; PMID 16568083, 17615296, 19806322, 22227038]
Tcf7l2 activates (majority of sources) or inhibits [this gene product] [ARACNe-GTEx, NTNU.Curated, Pavlidis2021, TFactS, DoRothEA confidence A; PMID 12750294, 22552774, 26947016]
A6HC66 induces transcription of [this gene product] [GEREDB, TRRUST, DoRothEA confidence D; PMID 16956360, 22295844]
Ctnnb1 induces transcription of [this gene product] [NTNU.Curated, TFactS, TRRUST; PMID 12750294, 22552774]
Etv4 induces transcription of [this gene product] [ExTRI, NTNU.Curated, RegNetwork, SIGNOR, TRED, TRRUST, DoRothEA confidence A; PMID 8895512, 9769935]
Zeb1 (Zinc finger E-box-binding homeobox 1) induces transcription of [this gene product] [ExTRI, NTNU.Curated; PMID 17615296, 23160379]
A0A0G2JSI8 represses transcription of [this gene product] [GEREDB, TRRUST, DoRothEA confidence D; PMID 18535113]
A0A8I5ZW83 induces transcription of [this gene product] [ExTRI, NTNU.Curated; PMID 23451207]
A6IHU9 induces transcription of [this gene product] [TRRUST, DoRothEA confidence D; PMID 20739473]
A6IXY6 induces transcription of [this gene product] [ARACNe-GTEx, GEREDB, TRRUST, DoRothEA confidence A; PMID 12750294]
A6K4S7 induces transcription of [this gene product] [NTNU.Curated; PMID 23752226]
Cux1 induces transcription of [this gene product] [Pavlidis2021; PMID 19635798]
D3ZW47 represses transcription of [this gene product] [TRRUST; PMID 22009481]
Erg induces transcription of [this gene product] [ARACNe-GTEx, ExTRI, NTNU.Curated, RegNetwork, SIGNOR, TRED, TRRUST, DoRothEA confidence A; PMID 8895512]
Foxp3 regulates transcription of [this gene product] [HTRIdb; PMID 20554955]
Hdgf (Hepatoma-derived growth factor) induces transcription of [this gene product] [TRRUST; PMID 22247069]
Hoxa7 induces transcription of [this gene product] [TRRUST, DoRothEA confidence D; PMID 11742062]
Hsf4 represses transcription of [this gene product] [ExTRI, GEREDB, NTNU.Curated; PMID 19628735]
Klf8 represses transcription of [this gene product] [TRRUST, DoRothEA confidence D; PMID 20728449]
Lef1 induces transcription of [this gene product] [ExTRI, NTNU.Curated, RegNetwork, TRED, DoRothEA confidence D; PMID 22552774]
Nfkb1 induces transcription of [this gene product] [DoRothEA-A, KEGG, PAZAR, RegNetwork, TFactS, TRED, TRRD, DoRothEA confidence A; PMID 8420985]
Parp1 (Poly [ADP-ribose] polymerase 1) induces transcription of [this gene product] [TRRUST; PMID 17720873]
Pawr represses transcription of [this gene product] [GOA; PMID 25472717]
Pbx1 induces transcription of [this gene product] [Pavlidis2021; PMID 29437830]
Snai2 (Zinc finger protein SNAI2) induces transcription of [this gene product] [ExTRI, NTNU.Curated; PMID 23160379]
Sp3 induces transcription of [this gene product] [ExTRI, NTNU.Curated; PMID 17663720]
Srsf2 (Serine/arginine-rich splicing factor 2) induces transcription of [this gene product] [IntAct; PMID 23663783]
Trim28 (Transcription intermediary factor 1-beta) regulates transcription of [this gene product] [PAZAR; PMID 10777586]
Xrcc6 regulates transcription of [this gene product] [PAZAR; PMID 10777586]
Yy1 induces transcription of [this gene product] [ENCODE-distal, ExTRI, NTNU.Curated; PMID 22005459]
Transcription factors without a cited paper, each induces transcription of [this gene product]: Smad3 [TFactS]
Binding partners, no direction known: A0A8I6A7T0 [HPRD, SPIKE; PMID 15383276, 16713569]; A0A8I6GJP5 [HPRD, SPIKE; PMID 16169070]; A6HNQ5 [HPRD, SPIKE; PMID 16189514, 17145710]; A6HRJ3 [HPRD, SPIKE; PMID 15383276, 16713569]; A6IX92 [HPRD, SPIKE; PMID 16169070]; A6J639 [HINT, IntAct; PMID 26496610, 33961781, 35271311, 30021884]; A6JUT7 [HPRD, IntAct, SPIKE; PMID 16189514, 32814053]; A6JXQ0 [HPRD, SPIKE; PMID 16169070]; A6K4P2 [HINT, HPRD, Lit-BM-17, SPIKE; PMID 12244133, 12366696, 16713569]; A6K6R2 [HINT, HuRI, IntAct; PMID 33961781, 35271311, 32296183]; A6K7T2 [HPRD, SPIKE; PMID 15383276, 16713569]; A6K998 [HPRD, Lit-BM-17; PMID 16169070, 21900206]; A6KMN5 [HPRD, SPIKE; PMID 16169070]; Ablim1 [HPRD, SPIKE; PMID 16189514]; Armcx2 [HPRD, SPIKE; PMID 15383276, 16713569]; Atn1 [HPRD, SPIKE; PMID 16169070, 16713569]; Bhlhe40 [HPRD, SPIKE; PMID 16169070]; Brd1 [HPRD, SPIKE; PMID 16169070]; Cep126 [HPRD, SPIKE; PMID 15383276, 17145710]; Chd3 [HPRD, SPIKE; PMID 15383276, 16713569]; Cops6 [HPRD, SPIKE; PMID 15383276, 16713569]; Creb1 [HPRD, SPIKE; PMID 16169070]; Crmp1 [HPRD, IntAct, Lit-BM-17, SPIKE; PMID 15383276, 21900206, 16713569]; Dctn1 [HPRD, SPIKE; PMID 14600259, 16189514]; Dis3l2 [HPRD, SPIKE; PMID 16169070]; Dppa4 [HPRD, SPIKE; PMID 16169070]; Dsp [HPRD, Lit-BM-17; PMID 9261168]; Dynll1 [HPRD, SPIKE; PMID 14760703, 16713569]; Entr1 [HPRD, SPIKE; PMID 16169070]; F1LN30 [HPRD, Lit-BM-17, SPIKE; PMID 16169070, 21900206]
Binding partners, no direction known: Fabp4 [HPRD, Lit-BM-17, SPIKE; PMID 16169070, 21900206]; Fam107a [HPRD, SPIKE; PMID 16189514, 17145710]; Fubp1 [HPRD, SPIKE; PMID 16169070]; Gfap [HINT, HPRD, HuRI, IntAct, SPIKE; PMID 33961781, 16189514, 32296183, 32814053]; Gopc [HPRD, SPIKE; PMID 16189514]; Habp4 [HPRD, SPIKE; PMID 16169070]; Hmg20b [HPRD, SPIKE; PMID 16169070]; Itgb4 [Adhesome, CancerCellMap, Cui2007, HPRD, NetPath, SPIKE, Wang; PMID 12441134, 11331299, 7721947, 9344587]; Ivns1abp [HPRD, SPIKE; PMID 16169070]; Kat7 [HPRD, IntAct, Lit-BM-17, SPIKE; PMID 15383276, 16169070, 16189514, 21900206, 16713569]; Kif15 [HPRD, SPIKE; PMID 16169070]; Krt20 [HPRD, HuRI, IntAct, SPIKE; PMID 16189514, 25416956, 31515488, 32296183]; Lrif1 [HPRD, SPIKE; PMID 16169070]; Mafg [HPRD, SPIKE; PMID 16169070]; Man2a2 [HPRD, SPIKE; PMID 16169070]; Mrpl44 [HPRD, Lit-BM-17, SPIKE; PMID 16169070, 21900206]; Nefl [HINT, HPRD, IntAct, Lit-BM-17, SPIKE; PMID 33961781, 35271311, 15383276, 27173435, 16713569]; Nif3l1 [HPRD, SPIKE; PMID 16189514, 16713569]; Noc4l [HPRD, SPIKE; PMID 16189514, 17145710]; Nod2 [HINT, IntAct, Lit-BM-17; PMID 21699783, 22684479, 27812135]; Nup85 [HPRD, SPIKE; PMID 12706117, 16189514]; Pdlim1 [HPRD, SPIKE; PMID 16189514]; Pias4 [HPRD, SPIKE; PMID 15383276, 16713569]; Pkd1 [Adhesome, HPRD; PMID 11581269]; Pla2g4a [HINT, HPRD, InnateDB; PMID 10625659, 18840708]; Plec [Adhesome, HPRD, Wang; PMID 11441066, 3027087, 6955088]; Prph [HuRI, IntAct; PMID 21900206, 32296183]; Psma1 [HPRD, SPIKE; PMID 16189514, 16713569]; Psme1 [HPRD, SPIKE; PMID 16169070]; Puf60 [HPRD, SPIKE; PMID 16169070]
Binding partners, no direction known: Rabac1 [HPRD, SPIKE; PMID 16169070]; Rad23a [DOMINO, SPIKE; PMID 16712842]; Rad23b [DOMINO, SPIKE; PMID 16712842]; Ribc2 [HPRD, SPIKE; PMID 16189514]; Serbp1 [HPRD, SPIKE; PMID 16169070, 17145710]; Setdb1 [HPRD, SPIKE; PMID 15383276, 16713569]; Sh3gl3 [HPRD, SPIKE; PMID 15383276, 16713569]; Sh3yl1 [HPRD, SPIKE; PMID 16169070]; Sirt6 [HPRD, Lit-BM-17, SPIKE; PMID 16169070, 21900206]; Smad3 [HPRD, SPIKE; PMID 15527767]; Srrt [HPRD, SPIKE; PMID 16169070]; Stx1a [HPRD, SPIKE; PMID 16169070]; Sumo2 [HPRD, Lit-BM-17, SPIKE; PMID 16169070, 21900206]; Syn1 [HPRD, SPIKE; PMID 16169070]; Sync [HINT, IntAct; PMID 33961781, 35271311, 32814053]; Tchp [HPRD, SPIKE; PMID 16189514, 17145710]; Tnfrsf14 [HPRD, SPIKE; PMID 16169070]; Trim29 [HPRD, SPIKE; PMID 7644499, 16189514]; Triobp [HPRD, SPIKE; PMID 16169070, 17145710]; Ttr [HPRD, Lit-BM-17, SPIKE; PMID 16169070, 21900206]; Tubgcp4 [HPRD, SPIKE; PMID 16189514]; Txlnb [HuRI, IntAct; PMID 25416956, 32296183]; Utp14a [HPRD, SPIKE; PMID 15383276, 16713569]; [this gene product] [BioGRID, DIP, HINT, HPRD, IntAct, Lit-BM-17; PMID 11243787, 11889032, 17050693, 22869704, 10801351, 11278417, 12226091, 19422834, 20176112, 22119849, 22740688, 26795465, 29905014, 38632361, 15383276, 16169070, 21900206]; Xrcc4 [HPRD, SPIKE; PMID 16169070, 16713569]; Yae1l1 [HPRD, Lit-BM-17; PMID 16169070, 21900206]; Ywhag [DOMINO, HINT, IntAct, SPIKE; PMID 15324660, 36931259]; Ywhaq [HINT, InnateDB; PMID 15161933, 36931259, 21827211]; Ywhaz [HINT, HPRD, IntAct, SPIKE; PMID 10887173, 15161933, 36931259, 16713569]

Target: Vim
Identifier: G3V8C3